Pathway: Mismatch repair - Campylobacter porcelli
KEGG pathway camy03430
Organism: Campylobacter porcelli (Prokaryotes > Bacteria > Campylobacterota > Campylobacter)
The steps and any description are KEGG's general ones. This genome's genes are matched to them by orthology.
Class: Genetic Information Processing > Replication and repair

Genes
* ligA (CSUIS_0924): DNA ligase (NAD+) [K01972; EC 6.5.1.2]
* dnaE (CSUIS_0089): DNA polymerase III subunit alpha [K02337; EC 2.7.7.7]
* dnaN (CSUIS_0002): DNA polymerase III subunit beta [K02338; EC 2.7.7.7]
* holA (CSUIS_0773): DNA polymerase III subunit delta [K02340; EC 2.7.7.7]
* holB (CSUIS_0926): DNA polymerase III subunit delta' [K02341; EC 2.7.7.7]
* dnaQ (CSUIS_0907): DNA polymerase III subunit epsilon [K02342; EC 2.7.7.7]
* dnaX (CSUIS_0251): DNA polymerase III subunit gamma/tau [K02343; EC 2.7.7.7]
* ssb (CSUIS_0771): single-strand DNA-binding protein [K03111]
* xseA (CSUIS_0183): exodeoxyribonuclease VII large subunit [K03601; EC 3.1.11.6]
* xseB (CSUIS_1158): exodeoxyribonuclease VII small subunit [K03602; EC 3.1.11.6]
* mutS2 (CSUIS_1009): DNA mismatch repair protein MutS2 [K07456]
* recJ (CSUIS_1486): single-stranded-DNA-specific exonuclease [K07462; EC 3.1.-.-]
